A KEGG organism pathway
Organism: Burkholderia latens (Prokaryotes > Bacteria > Betaproteobacteria > Burkholderia)
Derived from the reference map by orthology, which does not show that the pathway is active here.

## Reactions
  5-Oxopentanoate <=> Glutarate. 5-Oxopentanoate + NAD+ + H2O <=> Glutarate + NADH + H+ (R02401, EC 1.2.1.20). Catalysed by succinate-semialdehyde dehydrogenase / glutarate-semialdehyde dehydrogenase: WK25_00415, gabD (WK25_19180), WK25_24345, gabD (WK25_28555).
  Glutarate => Glutaryl-CoA. Glutarate + Succinyl-CoA <=> Glutaryl-CoA + Succinate (R13035, EC 2.8.3.-). Catalysed by glutaryl-CoA transferase: WK25_06860.
  Glutaryl-CoA => Crotonoyl-CoA. Glutaryl-CoA + Electron-transferring flavoprotein <=> Crotonoyl-CoA + Reduced electron-transferring flavoprotein + CO2 (R02488, EC 1.3.8.6). Catalysed by glutaryl-CoA dehydrogenase: WK25_03780.
  Crotonoyl-CoA => (S)-3-Hydroxybutanoyl-CoA. (S)-3-Hydroxybutanoyl-CoA <=> Crotonoyl-CoA + H2O (R03026, EC 4.2.1.17). Catalysed by enoyl-CoA hydratase: WK25_00070.
  Acetoacetyl-CoA => Acetyl-CoA. 2 Acetyl-CoA <=> CoA + Acetoacetyl-CoA (R00238, EC 2.3.1.9). Catalysed by acetyl-CoA C-acetyltransferase: WK25_08650, WK25_13365, WK25_17165, WK25_17825.
  L-Lysine <=> D-Lysine (R00460, EC 5.1.1.10). Catalysed by amino-acid racemase: WK25_10385.
  D-Lysine <=> 6-Amino-2-oxohexanoate (R13034). Catalysed by D-lysine oxidase: WK25_03955, WK25_27365.
  Delta1-Piperideine-2-carboxylate => L-Pipecolate. L-Pipecolate + NADP+ <=> Delta1-Piperideine-2-carboxylate + NADPH + H+ (R02203, EC 1.5.1.1, 1.5.1.21). Catalysed by delta1-piperideine-2-carboxylate reductase: WK25_23220; 1-piperideine-2-carboxylate/1-pyrroline-2-carboxylate reductase [NAD(P)H]: WK25_24125.
  L-2-Aminoadipate 6-semialdehyde <=> L-2-Aminoadipate (R13037). Catalysed by L-aminoadipate-semialdehyde dehydrogenase: WK25_28170.
  (R)-2-Hydroxyglutarate <=> 2-Oxoglutarate (R13036, EC 1.1.-.-). Catalysed by (R)-2-hydroxyglutarate dehydrogenase: WK25_18340.
  [Dihydrolipoyllysine-residue succinyltransferase] S-glutaryldihydrolipoyllysine => Glutaryl-CoA. Glutaryl-CoA + Enzyme N6-(dihydrolipoyl)lysine <=> CoA + [Dihydrolipoyllysine-residue succinyltransferase] S-glutaryldihydrolipoyllysine (R02571, EC 2.3.1.61). Catalysed by 2-oxoglutarate dehydrogenase E2 component (dihydrolipoamide succinyltransferase): WK25_07450.
  Enzyme N6-(dihydrolipoyl)lysine => Enzyme N6-(lipoyl)lysine. Enzyme N6-(dihydrolipoyl)lysine + NAD+ <=> Enzyme N6-(lipoyl)lysine + NADH + H+ (R07618, EC 1.8.1.4). Catalysed by dihydrolipoyl dehydrogenase: WK25_06230, WK25_07455, WK25_10345.
  L-Lysine <=> (3S)-3,6-Diaminohexanoate (R00461, EC 5.4.3.2). Catalysed by lysine 2,3-aminomutase: WK25_19760.
  D-Lysine <=> 6-Amino-2-oxohexanoate. D-Lysine + 2-Oxo acid <=> 6-Amino-2-oxohexanoate + D-Amino acid (R02851, EC 2.6.1.21). Catalysed by D-alanine transaminase: WK25_13970.
  Delta1-Piperideine-2-carboxylate => L-Pipecolate. L-Pipecolate + NAD+ <=> Delta1-Piperideine-2-carboxylate + NADH + H+ (R02201, EC 1.5.1.1). Catalysed by 1-piperideine-2-carboxylate/1-pyrroline-2-carboxylate reductase [NAD(P)H]: WK25_24125.
  4-Trimethylammoniobutanal => 4-Trimethylammoniobutanoate. 4-Trimethylammoniobutanal + NAD+ + H2O <=> 4-Trimethylammoniobutanoate + NADH + H+ (R03283, EC 1.2.1.3). Catalysed by aldehyde dehydrogenase (NAD+): WK25_08550, WK25_11715, WK25_18125, WK25_19265, WK25_22595.
  4-Trimethylammoniobutanoate => Carnitine. 4-Trimethylammoniobutanoate + 2-Oxoglutarate + Oxygen <=> Carnitine + Succinate + CO2 (R02397, EC 1.14.11.1). Catalysed by gamma-butyrobetaine dioxygenase: WK25_27430.

This pathway is Lysine degradation - Burkholderia latens.
KEGG pathway blat00310
Class: Metabolism > Amino acid metabolism
